L-histidine biosynthesis in Streptomyces hawaiiensis

Class: Amino-acid biosynthesis. Proteins placed by automatic annotation (unreviewed entries).

Sub-pathway: L-histidine from 5-phospho-alpha-D-ribose 1-diphosphate
Step 1 of 9: ATP phosphoribosyltransferase (EC 2.4.2.17). Genes: hisG (CEB94_07540, A0A6G5R9Z6)
  1-(5-phospho-beta-D-ribosyl)-ATP + diphosphate = 5-phospho-alpha-D-ribose 1-diphosphate + ATP [RHEA:18473]
Step 2 of 9: phosphoribosyl-ATP diphosphatase (EC 3.6.1.31). Genes: hisE (CEB94_07545, A0A6G5R9H9)
  1-(5-phospho-beta-D-ribosyl)-ATP + H2O = 1-(5-phospho-beta-D-ribosyl)-5'-AMP + diphosphate + H(+) [RHEA:22828]
Step 3 of 9: phosphoribosyl-AMP cyclohydrolase (EC 3.5.4.19); phosphoribosyl-ATP diphosphatase (EC 3.6.1.31). Genes: hisI (CEB94_11080, A0A6G5RSJ5)
  1-(5-phospho-beta-D-ribosyl)-5'-AMP + H2O = 1-(5-phospho-beta-D-ribosyl)-5-[(5-phospho-beta-D-ribosylamino)methylideneamino]imidazole-4-carboxamide [RHEA:20049]
  1-(5-phospho-beta-D-ribosyl)-ATP + H2O = 1-(5-phospho-beta-D-ribosyl)-5'-AMP + diphosphate + H(+) [RHEA:22828]
Step 4 of 9: 1-(5-phosphoribosyl)-5-[(5-phosphoribosylamino)methylideneamino]imidazole-4-carboxamide isomerase (EC 5.3.1.16); phosphoribosylanthranilate isomerase (EC 5.3.1.24). Genes: priA (CEB94_11110, A0A6G5RCM1)
  1-(5-phospho-beta-D-ribosyl)-5-[(5-phospho-beta-D-ribosylamino)methylideneamino]imidazole-4-carboxamide = 5-[(5-phospho-1-deoxy-D-ribulos-1-ylimino)methylamino]-1-(5-phospho-beta-D-ribosyl)imidazole-4-carboxamide [RHEA:15469]
  N-(5-phospho-beta-D-ribosyl)anthranilate = 1-(2-carboxyphenylamino)-1-deoxy-D-ribulose 5-phosphate [RHEA:21540]
Step 5 of 9: imidazole glycerol-phosphate synthase (EC 4.3.2.10). Genes: hisF (CEB94_11100, A0A6G5RBB1)
  5-[(5-phospho-1-deoxy-D-ribulos-1-ylimino)methylamino]-1-(5-phospho-beta-D-ribosyl)imidazole-4-carboxamide + L-glutamine = D-erythro-1-(imidazol-4-yl)glycerol 3-phosphate + 5-amino-1-(5-phospho-beta-D-ribosyl)imidazole-4-carboxamide + L-glutamate + H(+) [RHEA:24793]
Step 5 of 9: imidazole glycerol-phosphate synthase (EC 4.3.2.10); glutaminase (EC 3.5.1.2). Genes: hisH (CEB94_11115, A0A6G5RB81)
  5-[(5-phospho-1-deoxy-D-ribulos-1-ylimino)methylamino]-1-(5-phospho-beta-D-ribosyl)imidazole-4-carboxamide + L-glutamine = D-erythro-1-(imidazol-4-yl)glycerol 3-phosphate + 5-amino-1-(5-phospho-beta-D-ribosyl)imidazole-4-carboxamide + L-glutamate + H(+) [RHEA:24793]
  L-glutamine + H2O = L-glutamate + NH4(+) [RHEA:15889]
Step 6 of 9: imidazoleglycerol-phosphate dehydratase (EC 4.2.1.19). Genes: hisB (CEB94_11120, A0A6G5RC04)
  D-erythro-1-(imidazol-4-yl)glycerol 3-phosphate = 3-(imidazol-4-yl)-2-oxopropyl phosphate + H2O [RHEA:11040]
Step 7 of 9: histidinol-phosphate transaminase (EC 2.6.1.9). Genes: hisC (CEB94_11125, A0A6G5RBI3)
  L-histidinol phosphate + 2-oxoglutarate = 3-(imidazol-4-yl)-2-oxopropyl phosphate + L-glutamate [RHEA:23744]
Step 8 of 9: histidinol-phosphatase (EC 3.1.3.15). Genes: hisN (CEB94_27345, A0A6G5RJ90)
  L-histidinol phosphate + H2O = L-histidinol + phosphate [RHEA:14465]
Step 9 of 9: histidinol dehydrogenase (EC 1.1.1.23). Genes: hisD (CEB94_11130, A0A6G5RR45)
  L-histidinol + 2 NAD(+) + H2O = L-histidine + 2 NADH + 3 H(+) [RHEA:20641]
